A KEGG organism pathway
Organism: Rhipicephalus microplus (southern cattle tick) (Eukaryotes > Animals > other Arthropods > Chelicerates)
The steps and any description are KEGG's general ones. This genome's genes are matched to them by orthology.

## Interactions and regulation (reference wiring, genes placed by orthology)
- Key: -> activation, -| inhibition, => induced expression, =| repressed expression, --- binding, -+- dissociation, ..> indirect effect, -/- lost interaction, ... state change.
- 119176206 [AMFR] -> the complex of RpL40 group (RpL40, 119171795 [RP-L40e], 119164351 [RP-L40e], 119188268 [UBB_C], 119178267 [UBB_C]) + Marf group (Marf, Miro, Tom70, 119185295 [FKBP8]) (ubiquitination)
- Smurf -> the complex of RpL40 group + Marf group (ubiquitination)
- 119163172 [TRAF2] -> the complex of RpL40 group + Marf group (ubiquitination)
- 119175967 [MARCH5] -> the complex of RpL40 group + Marf group (ubiquitination)
- 119177840 [AMBRA1] -> Pink1; HUWE1
- HUWE1 -> the complex of RpL40 group + Marf group (ubiquitination)
- the complex of Pink1 + 119161119 [TOM40] + Tom70 -> 119180835 [SIAH1] group (119180835 [SIAH1], 119180886 [SIAH1], 119180899 [SIAH1], 119185529 [SIAH1], 119187309 [SIAH1], 119187782 [SIAH1], 119179261 [SIAH1], 119179271 [SIAH1]); ari-1; Atg6
- the complex of Pink1 + 119161119 [TOM40] + Tom70 -> park (phosphorylation)
- ari-1 -> the complex of RpL40 group + Marf group (ubiquitination)
- 119180835 [SIAH1] group -> the complex of RpL40 group + Marf group (ubiquitination)
- park -> the complex of RpL40 group + Marf group (ubiquitination)
- park -| Marf
- Marf --- Opa1
- 119174930 [MUL1] -> the complex of RpL40 group + Marf group (ubiquitination)
- Marf group --- 119175098 [SQSTM1]; 119172076 [NBR1]
- 119175098 [SQSTM1] --- 119187903 [GABARAP]/119176268 [GABARAP]/119180558 [MAP1LC]
- 119172076 [NBR1] --- 119187903 [GABARAP]/119176268 [GABARAP]/119180558 [MAP1LC]
- 119163178 [TBK1] -> 119175098 [SQSTM1] (phosphorylation)
- 119172991 [USP8] -> park
- CkIIalpha/CkIIbeta -| 119178107 [FUNDC1] (phosphorylation)
- 119178107 [FUNDC1] --- 119187903 [GABARAP]/119176268 [GABARAP]/119180558 [MAP1LC]
- 119163644 [SRC] -| 119178107 [FUNDC1] (phosphorylation)
- 119180405 [PGAM5]/119160101 [PGAM5]/119161058 [PGAM5] -| 119178107 [FUNDC1] (dephosphorylation)
- Ras85D/119159590 [MRAS]/119161658 [RRAS] -> 119167077 [HIF1A] (indirect effect)
- bsk -> 119180583 [JUN] group (119180583 [JUN], 119180758 [JUN], 119181604 [JUN], 119186342 [JUN]) (phosphorylation)
- crc => park
- 119185295 [FKBP8] --- 119187903 [GABARAP]/119176268 [GABARAP]/119180558 [MAP1LC]
- 119174930 [MUL1] --- 119187903 [GABARAP]/119176268 [GABARAP]/119180558 [MAP1LC]
- 119170577 [SAM50] --- 119187903 [GABARAP]/119176268 [GABARAP]/119180558 [MAP1LC]
- Phb2 --- 119187903 [GABARAP]/119176268 [GABARAP]/119180558 [MAP1LC]
- 119159380 [MTX]/119172472 [MTX] --- 119187903 [GABARAP]/119176268 [GABARAP]/119180558 [MAP1LC]
- Rabex-5 -> Rab5
- the complex of Mon1 + Ccz1 -> Rab7
- park -> Mitf (indirect effect)
- 119169269 [FIS1]/119159618 [FIS1] -> Tbc1d15-17
- Tbc1d15-17 -> Rab7

## Genes
- 119177840: activating molecule in BECN1-regulated autophagy protein 1-like [K17985]
- Pink1 (119167729): serine/threonine-protein kinase PINK1, mitochondrial-like isoform X1 [K05688; EC 2.7.11.1]
- 119161119: mitochondrial import receptor subunit TOM40 homolog 1-like [K11518]
- Tom70 (119172431): mitochondrial import receptor subunit TOM70-like isoform X1 [K17768]
- park (119160871): E3 ubiquitin-protein ligase parkin-like isoform X1 [K04556; EC 2.3.2.31]
- 119175967: E3 ubiquitin-protein ligase MARCHF5-like [K10660; EC 2.3.2.27]
- 119163172: LOW QUALITY PROTEIN: TNF receptor-associated factor 2-like [K03173; EC 2.3.2.27]
- Smurf (119179916): E3 ubiquitin-protein ligase SMURF2-like [K04678; EC 2.3.2.26]
- 119176206: E3 ubiquitin-protein ligase AMFR-like isoform X1 [K10636; EC 2.3.2.36]
- 119174930: mitochondrial ubiquitin ligase activator of NFKB 1-like [K15688; EC 2.3.2.27]
- HUWE1 (119164747): LOW QUALITY PROTEIN: E3 ubiquitin-protein ligase HUWE1-like [K10592; EC 2.3.2.26]
- 119180835: E3 ubiquitin-protein ligase Siah1-like [K04506; EC 2.3.2.27]
- 119180886: E3 ubiquitin-protein ligase Siah1-like [K04506; EC 2.3.2.27]
- 119180899: E3 ubiquitin-protein ligase SIAH1-like [K04506; EC 2.3.2.27]
- 119185529: E3 ubiquitin-protein ligase Siah1-like [K04506; EC 2.3.2.27]
- 119187309: E3 ubiquitin-protein ligase Siah1-like [K04506; EC 2.3.2.27]
- 119187782: E3 ubiquitin-protein ligase Siah2-like [K04506; EC 2.3.2.27]
- 119179261: E3 ubiquitin-protein ligase Siah1-like [K04506; EC 2.3.2.27]
- 119179271: E3 ubiquitin-protein ligase sina-like [K04506; EC 2.3.2.27]
- ari-1 (119181678): E3 ubiquitin-protein ligase arih1-like isoform X1 [K11968; EC 2.3.2.31]
- Marf (119177036): transmembrane GTPase Marf-like [K06030; EC 3.6.5.-]
- Miro (119179515): mitochondrial Rho GTPase 1-A-like isoform X1 [K07870; EC 3.6.5.-]
- 119171795: ubiquitin-60S ribosomal protein L40-like [K02927]
- 119164351: LOW QUALITY PROTEIN: ubiquitin-60S ribosomal protein L40-like [K02927]
- RpL40 (119169896): polyubiquitin [K04551]
- 119188268: polyubiquitin-C [K08770]
- 119178267: polyubiquitin-B [K08770]
- 119175098: sequestosome-1-like isoform X1 [K14381]
- 119172076: next to BRCA1 gene 1 protein-like [K17987]
- 119163178: serine/threonine-protein kinase TBK1-like isoform X1 [K05410; EC 2.7.11.10]
- 119187903: gamma-aminobutyric acid receptor-associated protein-like 2 [K08341]
- 119176268: gamma-aminobutyric acid receptor-associated protein [K08341]
- 119180558: microtubule-associated proteins 1A/1B light chain 3A-like [K10435]
- Atg6 (119166733): beclin-1-like [K08334]
- 119172991: ubiquitin carboxyl-terminal hydrolase 8-like [K11839; EC 3.4.19.12]
- 119180405: serine/threonine-protein phosphatase Pgam5, mitochondrial-like isoform X1 [K15637; EC 3.1.3.16]
- 119160101: serine/threonine-protein phosphatase PGAM5, mitochondrial-like [K15637; EC 3.1.3.16]
- 119161058: serine/threonine-protein phosphatase PGAM5, mitochondrial-like [K15637; EC 3.1.3.16]
- CkIIalpha (119177292): casein kinase II subunit alpha isoform X1 [K03097; EC 2.7.11.1]
- CkIIbeta (119161537): casein kinase II subunit beta [K03115]
- 119163644: tyrosine-protein kinase SRK3-like [K05704; EC 2.7.10.2]
- 119178107: LOW QUALITY PROTEIN: FUN14 domain-containing protein 1-like [K17986]
- 119185295: peptidyl-prolyl cis-trans isomerase FKBP8-like [K09574; EC 5.2.1.8]
- 119170577: sorting and assembly machinery component 50 homolog A-like [K07277]
- Phb2 (119180686): prohibitin-2-like [K17081]
- 119159380: metaxin-1-like isoform X1 [K17776]
- 119172472: metaxin-2-like isoform X1 [K17776]
- 119175844: eukaryotic translation initiation factor 2-alpha kinase 3-like isoform X1 [K08860; EC 2.7.11.1]
- crc (119180296): cyclic AMP-dependent transcription factor ATF-4-like [K04374]
- bsk (119177229): stress-activated protein kinase JNK-like [K04440; EC 2.7.11.24]
- 119180583: LOW QUALITY PROTEIN: transcription factor AP-1-like [K04448]
- 119180758: transcription factor AP-1-like [K04448]
- 119181604: transcription factor AP-1-like [K04448]
- 119186342: transcription factor AP-1-like [K04448]
- Ras85D (119180970): GTPase HRas [K07827]
- 119159590: ras-related protein M-Ras-like [K07831]
- 119161658: ras-related protein Rap1-like [K07829]
- 119167077: hypoxia-inducible factor 1-alpha-like [K08268]
- 119182654: cellular tumor antigen p53-like isoform X1 [K04451]
- 119177246: LOW QUALITY PROTEIN: cellular tumor antigen p53-like [K04451]
- Mitf (119174077): transcription factor E3-like isoform X1 [K09105]
- Rabex-5 (119171857): rab5 GDP/GTP exchange factor-like isoform X1 [K20131]
- Rab5 (119186406): ras-related protein Rab-5B-like [K07888]
- Mon1 (119173511): vacuolar fusion protein MON1 homolog A-like [K20195]
- Ccz1 (119179629): vacuolar fusion protein CCZ1 homolog isoform X1 [K27045]
- Rab7 (119163076): ras-related protein rab7 [K07897; EC 3.6.5.2]
- Tbc1d15-17 (119164370): TBC1 domain family member 15-like [K20168]
- 119169269: mitochondrial fission 1 protein-like [K17969]
- 119159618: mitochondrial fission 1 protein-like [K17969]
- Atg9 (119178509): autophagy-related protein 9A-like [K17907]
- Opa1 (119163732): LOW QUALITY PROTEIN: dynamin-like 120 kDa protein, mitochondrial [K17079; EC 3.6.5.5]
- TER94 (119180825): LOW QUALITY PROTEIN: transitional endoplasmic reticulum ATPase-like [K13525]

Name of this pathway: Mitophagy - animal - Rhipicephalus microplus (southern cattle tick)
KEGG pathway rmp04137
Class: Cellular Processes > Transport and catabolism

Mitochondria act as the energy powerhouse of the cell, and are essential for eukaryotic cells to grow and function normally. However, deleterious byproducts of oxidative phosphorylation process called reactive oxidative species (ROS) lead to mitochondrial dysfunction. If the damage is too excessive to be repaired, such mitochondria are selectively recognized and targeted for degradation by a specific mode of autophagy, termed mitophagy. The loss of the mitochondrial membrane potential can induce mitophagy, involving the kinase PINK1 and the E3 ligase Parkin. PINK1 serves as the sensor for the mitochondrial depolarization and recruits Parkin, followed by ubiquitin-dependent recruitment of mitophagy receptors. There are also several PINK1/Parkin-independent mitophagy pathways, in which a group of LIR-containing receptors are required in response to different stimuli. Mitophagy contributes to the maintenance of a healthy mitochondrial network and the prevention of programmed cell death.
